Thiamin biosynthesis in Capsella grandiflora

Organism: Capsella grandiflora. PlantSEED functional roles with their genes and reactions; genes were assigned by protein similarity to curated Arabidopsis enzymes.

Hydroxymethylpyrimidine kinase (EC 2.7.1.49)
  genes: Cagra.0114s0010.1
  ATP + Toxopyrimidine <=> ADP + H+ + 4-Amino-5-phosphomethyl-2-methylpyrimidine
Hydroxyethylthiazole kinase (EC 2.7.1.50)
  genes: Cagra.0026s0012.1
  ATP + 4-Methyl-5--2-hydroxyethyl-thiazole <=> ADP + H+ + 4-Methyl-5--2-phosphoethyl-thiazole
Thiamin-phosphate pyrophosphorylase (EC 2.5.1.3)
  genes: Cagra.0114s0010.1
  H+ + 4-Methyl-5--2-phosphoethyl-thiazole + 4-Amino-2-methyl-5-diphosphomethylpyrimidine <=> PPi + Thiamine phosphate
  ADP + 4-Amino-2-methyl-5-diphosphomethylpyrimidine => ATP + 4-Amino-5-phosphomethyl-2-methylpyrimidine
Thiamin pyrophosphokinase (EC 2.7.6.2)
  genes: Cagra.27156s0001.1
  ATP + Thiamin <=> AMP + TPP
Hydroxymethylpyrimidine phosphate kinase ThiD (EC 2.7.4.7)
  genes: Cagra.0114s0010.1
  ADP + 4-Amino-2-methyl-5-diphosphomethylpyrimidine => ATP + 4-Amino-5-phosphomethyl-2-methylpyrimidine
Hydroxymethylpyrimidine phosphate synthase ThiC (EC 4.1.99.17)
  genes: Cagra.1619s0004.1
  S-Adenosyl-L-methionine + AIR => Formate + L-Methionine + 2 H+ + CO + 4-Amino-5-phosphomethyl-2-methylpyrimidine + 5'-Deoxyadenosine
Thiazole biosynthetic enzyme Thi4
  genes: Cagra.1629s0049.1
  H2O + 2-carboxylate-4-methyl-5-beta-(ethyl adenosine 5-diphosphate) thiazole => CO2 + AMP + H+ + 4-Methyl-5--2-phosphoethyl-thiazole
  NAD + Glycine + L-Cysteine => 3 H2O + L-Alanine + Nicotinamide + 2-carboxylate-4-methyl-5-beta-(ethyl adenosine 5-diphosphate) thiazole

Class: Cofactors

MetaCyc pathways covered: 4-amino-2-methyl-5-diphosphomethylpyrimidine biosynthesis; thiamine diphosphate biosynthesis IV (eukaryotes); thiazole biosynthesis III (eukaryotes); hydroxymethylpyrimidine salvage